Organism: Morus notabilis
Source: PlantRegMap
Method: promoter scan with the factor's binding motif, no further support

Genes with the motif in their promoter (359):
L484_009201, L484_019229, L484_012034, L484_020485, L484_000948, L484_017228, L484_023109, L484_010024, L484_003766, L484_026946, L484_023420, L484_005740, L484_021292, L484_005304, L484_011707, L484_002792, L484_022785, L484_027630, L484_026713, L484_003025, L484_010281, L484_005929, L484_002137, L484_016514, L484_015571,
L484_006710, L484_005916, L484_011208, L484_007783, L484_002184, L484_023244, L484_012580, L484_019365, L484_012101, L484_000822, L484_024926, L484_028024, L484_020020, L484_005338, L484_000064, L484_019045, L484_012596, L484_009580, L484_024584, L484_020516, L484_016646, L484_027515, L484_013879, TMV, L484_014127,
L484_005677, L484_015629, L484_010493, L484_003784, L484_026987, L484_010397, L484_026723, L484_022359, L484_008067, L484_009042, L484_006167, L484_012373, L484_010952, L484_027990, L484_011559, L484_003880, L484_018094, L484_022606, L484_023697, L484_016504, L484_002428, L484_017365, L484_012088, L484_022173, L484_020322,
L484_010696, L484_006844, L484_014260, L484_004863, L484_017587, L484_025913, L484_005759, L484_016619, L484_025589, L484_008690, L484_003826, L484_012145, L484_018933, L484_017711, L484_009203, L484_009297, L484_027236, L484_003393, L484_012188, L484_023557, L484_016205, L484_021593, L484_003676, L484_009160, L484_024784,
L484_024804, L484_026815, L484_013569, L484_023692, L484_017531, L484_007458, L484_010367, L484_015682, L484_024029, L484_027800, L484_005517, L484_021983, L484_010050, L484_006587, L484_015404, L484_002124, L484_018124, L484_017312, L484_020990, L484_017566, L484_026344, L484_015138, L484_025057, L484_004541, L484_017880,
L484_025407, L484_021032, L484_008953, L484_012837, L484_005237, L484_019519, L484_015801, GDSL, L484_011461, L484_015800, L484_004987, L484_010627, L484_027157, L484_007997, L484_025963, L484_000173, L484_027799, L484_016207, L484_008856, L484_013039, L484_017756, L484_020886, L484_019787, L484_016214, L484_010817,
L484_026613, L484_015474, L484_027105, L484_017434, L484_018392, L484_010269, G-type, L484_004655, L484_010354, L484_015553, L484_003124, L484_001265, L484_027422, L484_027592, L484_012923, L484_017830, L484_025373, L484_019598, L484_008353, L484_025992, L484_006637, L484_000311, L484_007606, L484_012382, L484_004694,
L484_000525, L484_023043, L484_005987, L484_000202, L484_003924, L484_006652, L484_021910, L484_021079, L484_011919, L484_009829, L484_013764, L484_015558, L484_024642, L484_009630, L484_004626, L484_017422, L484_009789, L484_001685, L484_024325, L484_019925, L484_019481, L484_008464, L484_012411, L484_002664, L484_027333,
L484_012531, L484_018635, L484_005409, L484_004746, L484_015816, L484_012910, L484_004177, L484_010194, L484_008925, L484_004138, L484_009072, L484_001546, L484_005091, L484_006212, L484_028067, L484_008645, L484_002882, L484_013813, L484_010828, L484_002338, L484_015737, L484_006456, L484_002002, L484_010002, L484_023349,
L484_017041, L484_022786, L484_002852, L484_022777, L484_022072, L484_002044, L484_019869, L484_021407, L484_018505, L484_007773, L484_021294, L484_023140, L484_015817, L484_023315, L484_002539, L484_008823, L484_015236, L484_011314, L484_001416, L484_011128, L484_011125, L484_012439, L484_005675, L484_025934, L484_000983,
L484_021762, L484_012319, L484_019478, L484_013597, L484_026986, L484_020081, L484_028049, L484_004034, L484_012102, L484_019924, L484_020732, L484_017870, L484_017227, L484_011946, L484_027541, L484_006810, L484_010600, L484_016111, L484_018586, L484_025722, L484_022466, L484_004745, L484_005649, L484_012553, L484_027981,
L484_000238, L484_013741, L484_019947, L484_024089, L484_023949, L484_022781, L484_018595, L484_019810, L484_012556, L484_012657, L484_019943, L484_003728, L484_001833, L484_000269, L484_001471, L484_005951, L484_018953, L484_014853, L484_002976, L484_003669, L484_000665, L484_004159, L484_012466, L484_017311, L484_027321,
L484_016917, L484_012035, L484_026807, L484_019270, L484_024245, L484_024405, L484_013728, L484_010161, L484_001052, L484_014666, L484_023593, L484_026856, L484_022692, L484_026772, L484_024380, L484_027817, L484_015907, L484_011271, L484_003736, L484_012005, L484_014657, L484_023107, L484_017093, L484_006997, L484_005269,
L484_011494, L484_012554, L484_014561, L484_013604, L484_026935, L484_000571, L484_007966, L484_024589, L484_027264, L484_007204, L484_025265, L484_015398, L484_009721, L484_028072, L484_006709, L484_016505, L484_001538, L484_024993, L484_007605, L484_027429, L484_006774, L484_014549, L484_027875, L484_009143, L484_005080,
L484_019140, L484_011901, L484_015313, L484_010399, L484_021422, L484_004133, L484_017090, L484_016340, L484_017585

Regulon: L484_021378 targets
